MapMan bin: Multi-process regulation > Programmed Cell Death (PCD) system > CPR5-CKI signalling pathway
Species: Miscanthus sinensis
Database: MapMan bin assignment (PLAZA 5.0)
Identifier: 27.2.9
Parent bin: Multi-process regulation > Programmed Cell Death (PCD) system
Child terms with annotated genes: Multi-process regulation > Programmed Cell Death (PCD) system > CPR5-CKI signalling pathway > regulatory nucleoporin (CPR5) (4)

Multi-process regulation > Programmed Cell Death (PCD) system > CPR5-CKI signalling pathway > regulatory nucleoporin (CPR5) (4):
- Misin05G372200
- Misin06G381200
- Misin07G514600
- Misin08G296100
